Bacterial secretion system - Campylobacter blaseri
KEGG pathway cbla03070
Organism: Campylobacter blaseri (Prokaryotes > Bacteria > Campylobacterota > Campylobacter)
Derived from the reference map by orthology, which does not show that the pathway is active here.
Class: Environmental Information Processing > Membrane transport

Gram-negative bacteria secrete a wide range of proteins whose functions include biogenesis of organelles, such as pilli and flagella, nutrient acquisition, virulence, and efflux of drugs and other toxins. Six distinct secretion systems have been shown to mediate protein export through the inner and outer membranes of Gram-negative bacteria. These pathways are highly conserved throughout the Gram-negative bacterial species. In Gram-positive bacteria, secreted proteins are commonly translocated across the single membrane by the Sec pathway or the two-arginine (Tat) pathway.

## Genes
* CBLAS_1406: type I secretion system membrane fusion protein, HlyD family [K11003]
* CBLAS_1407: type I secretion system ABC transporter, HlyB family [K11004]
* ctsD (CBLAS_0815): transformation system protein CtsD [K02453]
* ctsF (CBLAS_0820): transformation system, membrane protein CtsF [K02455]
* CBLAS_1252: putative type II secretion system protein [K02456]
* secD (CBLAS_0610): protein-export membrane protein SecD [K03072]
* secF (CBLAS_0611): protein-export membrane protein SecF [K03074]
* secE (CBLAS_1858): preprotein translocase SecYEG, SecE subunit [K03073]
* secG (CBLAS_1830): preprotein translocase SecYEG, SecG subunit [K03075]
* secY (CBLAS_1732): preprotein translocase SecYEG, SecY subunit [K03076]
* yajC (CBLAS_0609): preprotein translocase subunit YajC [K03210]
* oxaA (CBLAS_1155): membrane protein insertase, YidC/Oxa1 family [K03217]
* secA (CBLAS_1117): preprotein translocase, SecA subunit [K03070; EC 7.4.2.8]
* ftsY (CBLAS_1307): cell division protein FtsY [K03110]
* ffh (CBLAS_0564): signal recognition particle protein [K03106; EC 3.6.5.4]
* CBLAS_0416: twin arginine translocation system, TatA/E family protein [K03116]
* tatB (CBLAS_0648): twin arginine translocation system, TatB protein [K03117]
* tatC (CBLAS_0647): twin arginine translocation system, TatC protein [K03118]
* CBLAS_0362: putative lytic transglycosylase [K03194]
* CBLAS_1428: P-type type IV conjugative transfer system ATPase TrbB/VirB11 [K03196; EC 7.4.2.8]
* CBLAS_1430: P-type type IV conjugative transfer system coupling protein TraG/VirD4 [K03205; EC 7.4.2.8]
